Pathway: Aminobenzoate degradation - Brachybacterium saurashtrense
KEGG pathway bsau00627
Organism: Brachybacterium saurashtrense (Prokaryotes > Bacteria > Actinomycetota > Brachybacterium)
The steps and any description are KEGG's general ones. This genome's genes are matched to them by orthology.
Class: Metabolism > Xenobiotics biodegradation and metabolism

Reactions:
- Benzoyl phosphate => Benzoate. Benzoyl phosphate + H2O <=> Benzoate + Orthophosphate (R01421, EC 3.6.1.7). Catalysed by acylphosphatase: DWV08_08490.
- Phenol => Catechol. Phenol + Oxygen + NADPH + H+ <=> Catechol + NADP+ + H2O (R00815, EC 1.14.13.7). Catalysed by phenol 2-monooxygenase (NADPH): DWV08_11480.
- Benzamide => Benzoate. Benzamide + H2O <=> Benzoate + Ammonia (R05590, EC 3.5.1.4). Catalysed by amidase: DWV08_03515.
